Peptidoglycan biosynthesis in Luteimonas wenzhouensis

Class: Cell wall biogenesis. Proteins placed by automatic annotation (unreviewed entries).

Member: D-alanine--D-alanine ligase (EC 6.3.2.4). Genes: ddl (FQY79_02810, A0A5C5U8X8)
  2 D-alanine + ATP = D-alanyl-D-alanine + ADP + phosphate + H(+) [RHEA:11224]
Member: UDP-N-acetylmuramate dehydrogenase (EC 1.3.1.98). Genes: murB (FQY79_00645, A0A5C5U793)
  UDP-N-acetyl-alpha-D-muramate + NADP(+) = UDP-N-acetyl-3-O-(1-carboxyvinyl)-alpha-D-glucosamine + NADPH + H(+) [RHEA:12248]
Member: UDP-N-acetylglucosamine 1-carboxyvinyltransferase (EC 2.5.1.7). Genes: murA (FQY79_09635, A0A5C5TYR3)
  phosphoenolpyruvate + UDP-N-acetyl-alpha-D-glucosamine = UDP-N-acetyl-3-O-(1-carboxyvinyl)-alpha-D-glucosamine + phosphate [RHEA:18681]
Member: UDP-N-acetylmuramate--L-alanine ligase (EC 6.3.2.8). Genes: murC (FQY79_02815, A0A5C5U993)
  UDP-N-acetyl-alpha-D-muramate + L-alanine + ATP = UDP-N-acetyl-alpha-D-muramoyl-L-alanine + ADP + phosphate + H(+) [RHEA:23372]
Member: UDP-N-acetylmuramoyl-L-alanyl-D-glutamate--2,6-diaminopimelate ligase (EC 6.3.2.13). Genes: murE (FQY79_02835, A0A5C5U807)
  UDP-N-acetyl-alpha-D-muramoyl-L-alanyl-D-glutamate + meso-2,6-diaminopimelate + ATP = UDP-N-acetyl-alpha-D-muramoyl-L-alanyl-gamma-D-glutamyl-meso-2,6-diaminopimelate + ADP + phosphate + H(+) [RHEA:23676]
Member: peptidoglycan glycosyltransferase (EC 2.4.99.28). Genes: rodA (FQY79_07860, A0A5C5U028), FQY79_08255 (A0A5C5U314), mtgA (FQY79_06350, A0A5C5U668), mrcB (FQY79_02435, A0A5C5U7U4), pbpC (FQY79_01010, A0A5C5U8C2), ftsW (FQY79_02820, A0A5C5U8E2)
  [GlcNAc-(1->4)-Mur2Ac(oyl-L-Ala-gamma-D-Glu-L-Lys-D-Ala-D-Ala)](n)-di-trans,octa-cis-undecaprenyl diphosphate + beta-D-GlcNAc-(1->4)-Mur2Ac(oyl-L-Ala-gamma-D-Glu-L-Lys-D-Ala-D-Ala)-di-trans,octa-cis-undecaprenyl diphosphate = [GlcNAc-(1->4)-Mur2Ac(oyl-L-Ala-gamma-D-Glu-L-Lys-D-Ala-D-Ala)](n+1)-di-trans,octa-cis-undecaprenyl diphosphate + di-trans,octa-cis-undecaprenyl diphosphate + H(+) [RHEA:23708]
Member: UDP-N-acetylmuramoyl-tripeptide--D-alanyl-D-alanine ligase (EC 6.3.2.10). Genes: murF (FQY79_02830, A0A5C5U878)
  D-alanyl-D-alanine + UDP-N-acetyl-alpha-D-muramoyl-L-alanyl-gamma-D-glutamyl-meso-2,6-diaminopimelate + ATP = UDP-N-acetyl-alpha-D-muramoyl-L-alanyl-gamma-D-glutamyl-meso-2,6-diaminopimeloyl-D-alanyl-D-alanine + ADP + phosphate + H(+) [RHEA:28374]
Member: phospho-N-acetylmuramoyl-pentapeptide-transferase (EC 2.7.8.13). Genes: mraY (FQY79_02825, A0A5C5U7Y1)
  UDP-N-acetyl-alpha-D-muramoyl-L-alanyl-gamma-D-glutamyl-meso-2,6-diaminopimeloyl-D-alanyl-D-alanine + di-trans,octa-cis-undecaprenyl phosphate = di-trans,octa-cis-undecaprenyl diphospho-N-acetyl-alpha-D-muramoyl-L-alanyl-D-glutamyl-meso-2,6-diaminopimeloyl-D-alanyl-D-alanine + UMP [RHEA:28386]
Member: undecaprenyldiphospho-muramoylpentapeptide beta-N-acetylglucosaminyltransferase (EC 2.4.1.227). Genes: murG (FQY79_09800, A0A5C5TXI6)
  di-trans,octa-cis-undecaprenyl diphospho-N-acetyl-alpha-D-muramoyl-L-alanyl-D-glutamyl-meso-2,6-diaminopimeloyl-D-alanyl-D-alanine + UDP-N-acetyl-alpha-D-glucosamine = di-trans,octa-cis-undecaprenyl diphospho-[N-acetyl-alpha-D-glucosaminyl-(1->4)]-N-acetyl-alpha-D-muramoyl-L-alanyl-D-glutamyl-meso-2,6-diaminopimeloyl-D-alanyl-D-alanine + UDP + H(+) [RHEA:31227]
Member: UDP-N-acetylmuramoyl-L-alanine--L-glutamate ligase (EC 6.3.2.53). Genes: murD2 (FQY79_12365, A0A5C5TW63)
  UDP-N-acetyl-alpha-D-muramoyl-L-alanine + L-glutamate + ATP = UDP-N-acetyl-alpha-D-muramoyl-L-alanyl-L-glutamate + ADP + phosphate + H(+) [RHEA:58816]
Other members. Genes: FQY79_07875 (A0A5C5U1A3), ftsI (FQY79_02840, A0A5C5U815), murJ (FQY79_01685, A0A5C5U8B8)
